Pantothenate/CoA biosynthesis in Halothece sp. PCC 7418

Genome GCF_000317635.1 (Cyanobacteriota); 6 of 13 orthologous groups present.

- PanB, Ketopantoate hydroxymethyltransferase (COG0413; EC 2.1.2.11): PCC7418_RS00710 (WP_015224262.1, 258 aa)
- PanD, Aspartate 1-decarboxylase (COG0853; EC 4.1.1.11): PCC7418_RS01385 (WP_015224388.1, 126 aa)
- PanC, Pantothenate synthetase (pantoate--beta-alanine ligase, AMP-forming) (COG0414; EC 6.3.2.1): PCC7418_RS00875 (WP_015224286.1, 521 aa)
- CoaBC, Phosphopantothenoylcysteine synthetase (COG0452; EC 4.1.1.36;EC 6.3.2.5): PCC7418_RS08130 (WP_015225691.1, 400 aa)
- CoaD, Phosphopantetheine adenylyltransferase (COG0669; EC 2.7.7.3): PCC7418_RS14580 (WP_015226954.1, 177 aa)
- CoaE, Dephospho-CoA kinase (COG0237; EC 2.7.1.24): PCC7418_RS01660 (WP_015224438.1, 202 aa)
Not found in this genome: PanE (COG1893), GadA (COG0076), aPPS (COG1701), CoaA (COG1072), PanK (COG5146), PoK (COG1829), CAB4 (COG1019)
